Pathway: Steroid degradation - Pseudomonas tussilaginis
KEGG pathway ptus00984
Organism: Pseudomonas tussilaginis (Prokaryotes > Bacteria > other Gammaproteobacteria > Pseudomonas)
Projected from a reference pathway through KEGG orthologs, so not all of it need apply to this organism.
Only part of this genome's gene assignments is listed here.
Class: Metabolism > Xenobiotics biodegradation and metabolism

## Reactions
  3-[(3aS,4S,5R,7aS)-5-Hydroxy-7a-methyl-1-oxooctahydro-1H-inden-4-yl]-3-oxopropanoyl-CoA => Acetyl-CoA + (3aS,4S,5R,7aS)-5-Hydroxy-7a-methyl-1-oxooctahydro-1H-indene-4-carboxyl-CoA. 3-[(3aS,4S,5R,7aS)-5-Hydroxy-7a-methyl-1-oxooctahydro-1H-inden-4-yl]-3-oxopropanoyl-CoA + CoA <=> (3aS,4S,5R,7aS)-5-Hydroxy-7a-methyl-1-oxooctahydro-1H-indene-4-carboxyl-CoA + Acetyl-CoA (R13479, EC 2.3.1.16). Catalysed by acetyl-CoA acyltransferase: fadA (QC631_007565).
  9-Carboxy-6-methyl-3,7-dioxononanoyl-CoA => Acetyl-CoA + 7-Carboxy-4-methyl-5-oxoheptanoyl-CoA. 9-Carboxy-6-methyl-3,7-dioxononanoyl-CoA + CoA <=> 7-Carboxy-4-methyl-5-oxoheptanoyl-CoA + Acetyl-CoA (R13483, EC 2.3.1.16). Catalysed by acetyl-CoA acyltransferase: fadA.
  3,24-Dioxocholest-4-en-26-oyl-CoA => Propanoyl-CoA + 3-Oxochol-4-en-24-oyl-CoA. 3,24-Dioxocholest-4-en-26-oyl-CoA + CoA <=> 3-Oxochol-4-en-24-oyl-CoA + Propanoyl-CoA (R13467, EC 2.3.1.16). Catalysed by acetyl-CoA acyltransferase: fadA.
  3,22-Dioxochol-4-en-24-oyl-CoA => Acetyl-CoA + 3-Oxopregnene-20-carboxyl-CoA. 3,22-Dioxochol-4-en-24-oyl-CoA + CoA <=> 3-Oxopregnene-20-carboxyl-CoA + Acetyl-CoA (R13471, EC 2.3.1.16). Catalysed by acetyl-CoA acyltransferase: fadA.
